Folate metabolism in Bifidobacterium adolescentis ERR2221322
Subsystem of AGORA2 Bifidobacterium adolescentis ERR2221322, a genome-scale metabolic model of Bifidobacterium adolescentis ERR2221322, version 2.01. It holds 20 reactions and 12 genes.

1. 4-amino-4-deoxychorismate synthase (ADCS), EC 2.6.1.85
   chorismate + L-glutamine → 4-amino-4-deoxychorismate + L-glutamate  (cytosol)
   Genes: ERR2221322.contigs.RAST.CDS.1804

2. 4-aminobenzoate synthase (ADCL), EC 4.1.3.38
   4-amino-4-deoxychorismate → 4-Aminobenzoate + H+ + Pyruvate  (cytosol)
   Genes: ERR2221322.contigs.RAST.CDS.1762

3. dihydropteroate synthase (DHPS), EC 2.5.1.15
   2-Amino-4-hydroxy-6-hydroxymethyl-7,8-dihydropteridine + 4-Aminobenzoate → Dihydropteroate + H2O  (cytosol)
   Genes: ERR2221322.contigs.RAST.CDS.1399

4. dihydrofolate synthase (DHFS), EC 6.3.2.12
   ATP + Dihydropteroate + L-glutamate → ADP + 7,8-Dihydrofolate + H+ + phosphate  (cytosol)
   Genes: ERR2221322.contigs.RAST.CDS.320 and ERR2221322.contigs.RAST.CDS.320

5. dihydrofolate reductase (DHFOR2), EC 1.5.1.3
   7,8-Dihydrofolate + NADP+ ⇌ Folate + NADPH  (cytosol)
   Genes: ERR2221322.contigs.RAST.CDS.1421

6. Dihydrofolate Reductase (DHFR), EC 1.5.1.3
   7,8-Dihydrofolate + H+ + NADPH ⇌ NADP+ + 5,6,7,8-Tetrahydrofolate  (cytosol)
   Genes: ERR2221322.contigs.RAST.CDS.1421

7. TetrahydrofolateL-glutamate gamma-ligase (ADP-forming) (FPGS_tm), EC 6.3.2.17
   ATP + L-glutamate + 5,6,7,8-Tetrahydrofolate → ADP + H+ + phosphate + Tetrahydrofolyl-[Glu](2)  (cytosol)
   Genes: ERR2221322.contigs.RAST.CDS.320 and ERR2221322.contigs.RAST.CDS.320

8. Formate-Tetrahydrofolate Ligase (FTHFL), EC 6.3.2.17
   ATP + Formate + 5,6,7,8-Tetrahydrofolate → 10-Formyltetrahydrofolate + ADP + phosphate  (cytosol)
   Genes: ERR2221322.contigs.RAST.CDS.1648

9. Folylpolyglutamate Synthetase (10Fthf) (FPGS7), EC 6.3.2.17
   10-Formyltetrahydrofolate + ATP + 4 L-glutamate → 10-formyltetrahydrofolate-[Glu](5) + ADP + 3 H2O + H+ + phosphate  (cytosol)
   Genes: ERR2221322.contigs.RAST.CDS.320 and ERR2221322.contigs.RAST.CDS.320

10. Methenyltetrahydrofolate Cyclohydrolase (MTHFC), EC 3.5.4.9
   H2O + 5,10-Methenyltetrahydrofolate ⇌ 10-Formyltetrahydrofolate + H+  (cytosol)
   Genes: ERR2221322.contigs.RAST.CDS.1648 or (ERR2221322.contigs.RAST.CDS.1090 and ERR2221322.contigs.RAST.CDS.1090)

11. dihydropteroate synthase (FOLD3), EC 2.5.1.15
   2-Amino-4-hydroxy-6-hydroxymethyl-7,8-dihydropteridine diphosphate + 4-Aminobenzoate → Dihydropteroate + Diphosphate  (cytosol)
   Genes: ERR2221322.contigs.RAST.CDS.1399

12. alkaline phosphatase (Dihydroneopterin) (AKP1), EC 3.1.3.1
   7,8-dihydroneopterin 3-triphosphate(4-) + 3 H2O → Dihydroneopterin + 2 H+ + 3 phosphate  (cytosol)
   Genes: ERR2221322.contigs.RAST.CDS.186

13. dihydroneopterin aldolase (DHNPA), EC 4.1.2.25
   Dihydroneopterin → 2-Amino-4-hydroxy-6-hydroxymethyl-7,8-dihydropteridine + glycolaldehyde  (cytosol)
   Genes: ERR2221322.contigs.RAST.CDS.1398

14. 5-Formethyltetrahydrofolate Cyclo-Ligase (FTHFCL), EC 6.3.3.2
   5-formyltetrahydrofolate(2-) + ATP → ADP + 5,10-Methenyltetrahydrofolate + phosphate  (cytosol)
   Genes: ERR2221322.contigs.RAST.CDS.1523

15. Methylenetetrahydrofolate Dehydrogenase (NADP) (MTHFD), EC 1.5.1.5
   5,10-Methylenetetrahydrofolate + NADP+ ⇌ 5,10-Methenyltetrahydrofolate + NADPH  (cytosol)
   Genes: ERR2221322.contigs.RAST.CDS.1090 and ERR2221322.contigs.RAST.CDS.1090

16. methylenetetrahydrofolate reductase NADPH2 (METFR), EC 1.5.1.20
   5-Methyltetrahydrofolate + NADP+ ⇌ 2 H+ + 5,10-Methylenetetrahydrofolate + NADPH  (cytosol)
   Genes: ERR2221322.contigs.RAST.CDS.999

17. GTP 7, 8-8, 9-Dihydrolase (r0120), EC 3.5.4.16
   GTP + H2O → Formamidopyrimidine nucleoside triphosphate  (cytosol)
   Genes: ERR2221322.contigs.RAST.CDS.1400

18. Formamidopyrimidine Nucleoside Triphosphate 7, 8-8, 9-Dihydrolase (r0775), EC 3.5.4.16
   Formamidopyrimidine nucleoside triphosphate + H2O → 2,5-Diaminopyrimidine nucleoside triphosphate + Formate + H+  (cytosol)
   Genes: ERR2221322.contigs.RAST.CDS.1400

19. GTP 7, 8-8, 9-Dihydrolase (r0777), EC 3.5.4.16
   2,5-Diaminopyrimidine nucleoside triphosphate → 2,5-Diamino-6-(5-triphosphoryl-3,4-trihydroxy-2-oxopentyl)- amino-4-oxopyrimidine  (cytosol)
   Genes: ERR2221322.contigs.RAST.CDS.1400

20. 2-Amino-4-Hydroxy-6- (Erythro-1, 2, 3-Trihydroxypropyl) Dihydropteridine Triphosphate 7, 8-8, 9-Dihydrolase (r0708), EC 3.5.4.16
   7,8-dihydroneopterin 3-triphosphate(4-) + H2O → 2,5-Diamino-6-(5-triphosphoryl-3,4-trihydroxy-2-oxopentyl)- amino-4-oxopyrimidine  (cytosol)
   Genes: ERR2221322.contigs.RAST.CDS.1400

Genes: ERR2221322.contigs.RAST.CDS.1762, ERR2221322.contigs.RAST.CDS.1804, ERR2221322.contigs.RAST.CDS.186, ERR2221322.contigs.RAST.CDS.1421, ERR2221322.contigs.RAST.CDS.320, ERR2221322.contigs.RAST.CDS.1398, ERR2221322.contigs.RAST.CDS.1399, ERR2221322.contigs.RAST.CDS.1523, ERR2221322.contigs.RAST.CDS.1648, ERR2221322.contigs.RAST.CDS.999, ERR2221322.contigs.RAST.CDS.1090, ERR2221322.contigs.RAST.CDS.1400